L-alanine degradation via dehydrogenase pathway in Klenkia brasiliensis

Class: Amino-acid degradation. Proteins placed by automatic annotation (unreviewed entries).

Sub-pathway: NH(3) and pyruvate from L-alanine
Step 1 of 1: alanine dehydrogenase (EC 1.4.1.1). Genes: SAMN05660324_3878 (A0A1G7Y0J9)
  L-alanine + NAD(+) + H2O = pyruvate + NH4(+) + NADH + H(+) [RHEA:18405]
